Organism: Grimontia hollisae CIP 101886
Category: Metabolite Pathway / Metabolic
Propagated by homology from SMP0002051

Description
L-Carnitine can stimulate anaerobic growth of E.coli when exogenous electron acceptors (i.e. nitrate, etc.) are absent. During anaerobic growth, E.coli can reduce L-carnitine to γ-butyrobetaine by CoA-linked intermediates when carbon and nitrogen are present in the system. Therefore, L-carnitine may act as external electron acceptor for anaerobic growth as well as generation of an osmoprotectant for cell.

Genes in the diagram
VHA_001583, VHA_002635, menB, VHA_003463, VHA_002689

Compounds and other labels in the diagram
3-Dehydroxycarnitine; Adenosine monophosphate; Adenosine triphosphate; Coenzyme A; Crotonobetainyl-CoA; diphosphate; L-Carnitine; L-Carnitinyl-CoA; oxidized electron acceptor; reduced electron acceptor; Water; γ-Butyrobetainyl-CoA

Pathway: L-Carnitine Degradation I (SMP0471958)